# Rhog
Organism: Rattus norvegicus (translated from human by orthology)
Identifier: A0A8I6A3A8

Regulation collected from pathway and interaction resources:
- Map3k11 (Mitogen-activated protein kinase kinase kinase 11) acts on Rhog [HPRD, PhosphoPoint; PMID 12376551]
- Tgfbr1 acts on Rhog [HPRD, PhosphoPoint; PMID 15761153]
- Signalling regulators without a cited paper, each inhibits Rhog: A6I4M1 [Wang]
- Signalling regulators without a cited paper, each activates Rhog: Arhgef26 [KEGG-MEDICUS, Wang]; Ngf, Ntrk1 [Wang]
- Myc (Myc proto-oncogene protein) induces transcription of Rhog [DoRothEA-A, HTRI, HTRIdb, RegNetwork, TRED, DoRothEA confidence A; PMID 12695333]
- Binding partners, no direction known: Arhgdia [HINT, InnateDB; PMID 11368848, 33513601, 35271311]; Iqgap2 [BioGRID, HPRD; PMID 12376551]; Ktn1 [HINT, HPRD, Lit-BM-17; PMID 11162552, 11689693]